Organism: Labedella endophytica. Proteins placed by automatic annotation (unreviewed entries).

Member: dTDP-4-dehydrorhamnose 3,5-epimerase (EC 5.1.3.13). Genes: rfbC (ELQ94_07480, A0A3S0XB98)
  dTDP-4-dehydro-6-deoxy-alpha-D-glucose = dTDP-4-dehydro-beta-L-rhamnose [RHEA:16969]
Other members. Genes: rfbD (ELQ94_07490, A0A433JSH2)

Pathway: dTDP-L-rhamnose biosynthesis (carbohydrate biosynthesis) in Labedella endophytica.
